A KEGG organism pathway
Organism: Perognathus longimembris pacificus (Pacific pocket mouse) (Eukaryotes > Animals > Mammals > Rodents)
The steps and any description are KEGG's general ones. This genome's genes are matched to them by orthology.

## Interactions and regulation (reference wiring, genes placed by orthology)
Key: -> activation, -| inhibition, => induced expression, =| repressed expression, --- binding, -+- dissociation, ..> indirect effect, -/- lost interaction, ... state change.
Pan2 --- Pan3
Pabpc4l group (Pabpc4l, Pabpc5, Pabpc1l, Pabpc4, Pabpc1, 125341622 [PABPC], 125343993 [PABPC], 125344099 [PABPC], 125346980 [PABPC]) --- Btg4 group (Btg4, Btg3, Tob2, Btg2, Btg1, Tob1, 125343704 [TOB], 125343999 [TOB])
Pabpc4l group -> Pan3 (binding/association)
Pabpc4l group -> Cnot7/Cnot8

## Genes
Pfkl (125351410): ATP-dependent 6-phosphofructokinase, liver type [K00850; EC 2.7.1.11]
Pfkm (125365455): ATP-dependent 6-phosphofructokinase, muscle type isoform X1 [K00850; EC 2.7.1.11]
Pfkp (125366770): LOW QUALITY PROTEIN: ATP-dependent 6-phosphofructokinase, platelet type [K00850; EC 2.7.1.11]
Pnpt1 (125356430): polyribonucleotide nucleotidyltransferase [K00962; EC 2.7.7.8]
Parn (125341216): poly(A)-specific ribonuclease [K01148; EC 3.1.13.4]
Pnldc1 (125357753): poly(A)-specific ribonuclease [K01148; EC 3.1.13.4]
Eno1 (125354542): alpha-enolase [K01689; EC 4.2.1.11]
Eno3 (125365636): beta-enolase isoform X1 [K01689; EC 4.2.1.11]
Tent4b (125358480): non-canonical poly(A) RNA polymerase PAPD5/7 [K03514; EC 2.7.7.19]
Tent4a (125367611): non-canonical poly(A) RNA polymerase PAPD5/7 [K03514; EC 2.7.7.19]
Exosc9 (125341410): exosome complex component RRP45 [K03678]
Exosc2 (125350472): exosome complex component RRP4 [K03679]
Hspa9 (125340108): stress-70 protein, mitochondrial [K04043]
Hspd1 (125350434): 60 kDa heat shock protein, mitochondrial [K04077; EC 5.6.1.7]
Exosc1 (125346204): exosome complex component CSL4 [K07573]
Cnot4 (125347174): CCR4-NOT transcription complex subunit 4 isoform X1 [K10643; EC 2.3.2.27]
Exosc4 (125361078): exosome complex component RRP41 [K11600]
Pan2 (125362743): PAB-dependent poly(A)-specific ribonuclease subunit 2 [K12571; EC 3.1.13.4]
Pan3 (125348387): PAB-dependent poly(A)-specific ribonuclease subunit 3 [K12572]
Cnot3 (125339078): CCR4-NOT transcription complex subunit 3 [K12580]
Cnot7 (125339605): CCR4-NOT transcription complex subunit 7/8 [K12581]
Cnot8 (125342149): CCR4-NOT transcription complex subunit 7/8 [K12581]
Dcps (125349498): m7GpppX diphosphatase [K12584; EC 3.6.1.59]
Dis3 (125348212): exosome complex exonuclease DIS3/RRP44 [K12585; EC 3.1.13.-]
Exosc8 (125348346): exosome complex component RRP43 [K12586]
Exosc6 (125358197): exosome complex component MTR3 [K12587]
Exosc7 (125342460): exosome complex component RRP42 [K12589]
Exosc5 (125339019): exosome complex component RRP46 [K12590]
Exosc10 (125354569): exosome complex exonuclease RRP6 [K12591; EC 3.1.13.-]
C1d (125356273): exosome complex protein LRP1 [K12592]
Mphosph6 (125358228): M-phase phosphoprotein 6, animal type [K12593]
Zcchc7 (125343323): protein AIR1/2 [K12597]
Mtrex (125367835): exosome RNA helicase MTR4 [K12598; EC 5.6.2.6]
Skic2 (125352755): antiviral helicase SKI2 [K12599; EC 5.6.2.6]
Skic3 (125339831): superkiller protein 3 [K12600]
125368281: WD repeat-containing protein 61 [K12602]
Cnot6 (125341881): CCR4-NOT transcription complex subunit 6 [K12603; EC 3.1.13.4]
Cnot6l (125365042): CCR4-NOT transcription complex subunit 6 [K12603; EC 3.1.13.4]
Cnot1 (125358381): CCR4-NOT transcription complex subunit 1 [K12604]
Cnot2 (125361236): CCR4-NOT transcription complex subunit 2 [K12605]
Cnot9 (125350306): CCR4-NOT transcription complex subunit 9 [K12606]
Cnot10 (125353145): CCR4-NOT transcription complex subunit 10 [K12607]
Dcp1a (125358580): mRNA-decapping enzyme 1A [K12610; EC 3.-.-.-]
Dcp2 (125342208): mRNA-decapping enzyme subunit 2 [K12613; EC 3.6.1.62]
Ddx6 (125349630): probable ATP-dependent RNA helicase DDX6 [K12614; EC 5.6.2.7]
Edc3 (125368489): enhancer of mRNA-decapping protein 3 [K12615]
Edc4 (125358276): enhancer of mRNA-decapping protein 4 [K12616]
Patl1 (125361534): DNA topoisomerase 2-associated protein PAT1 [K12617]
Xrn1 (125342647): 5'-3' exoribonuclease 1 isoform X1 [K12618; EC 3.1.13.-]
Xrn2 (125353196): 5'-3' exoribonuclease 2 isoform X1 [K12619; EC 3.1.13.-]
Lsm1 (125339244): U6 snRNA-associated Sm-like protein LSm1 [K12620]
125345769: U6 snRNA-associated Sm-like protein LSm2 [K12621]
Lsm2 (125352826): U6 snRNA-associated Sm-like protein LSm2 [K12621]
125353832: U6 snRNA-associated Sm-like protein LSm3 [K12622]
125356919: U6 snRNA-associated Sm-like protein LSm3 [K12622]
Lsm4 (125348922): U6 snRNA-associated Sm-like protein LSm4 [K12623]
125350585: U6 snRNA-associated Sm-like protein LSm6 [K12625]
125343637: U6 snRNA-associated Sm-like protein LSm7 [K12626]
Lsm7 (125348617): U6 snRNA-associated Sm-like protein LSm7 [K12626]
Lsm8 (125347064): U6 snRNA-associated Sm-like protein LSm8 [K12627]
125352926: U6 snRNA-associated Sm-like protein LSm8 [K12627]
Pabpc4l (125341510): polyadenylate-binding protein [K13126]
125341622: polyadenylate-binding protein [K13126]
Pabpc5 (125343948): polyadenylate-binding protein [K13126]
125343993: polyadenylate-binding protein [K13126]
125344099: polyadenylate-binding protein [K13126]
125346980: polyadenylate-binding protein [K13126]
Pabpc1l (125353818): polyadenylate-binding protein [K13126]
Pabpc4 (125354962): polyadenylate-binding protein [K13126]
Pabpc1 (125360664): polyadenylate-binding protein [K13126]
Dhx36 (125352046): ATP-dependent RNA helicase DHX36 [K14442; EC 5.6.2.6]
125343704: protein Tob/BTG [K14443]
125343999: protein Tob/BTG [K14443]
Btg4 (125349565): protein Tob/BTG [K14443]
Btg3 (125351558): protein Tob/BTG [K14443]
Tob2 (125357862): protein Tob/BTG [K14443]
Btg2 (125359527): protein Tob/BTG [K14443]
Btg1 (125360418): protein Tob/BTG [K14443]
Tob1 (125365748): protein Tob/BTG [K14443]
Nudt16 (125342625): U8 snoRNA-decapping enzyme [K16855; EC 3.6.1.62, 3.6.1.64]
Dis3l (125340556): DIS3-like exonuclease 1 [K18681; EC 3.1.13.-]

Name of this pathway: RNA degradation - Perognathus longimembris pacificus (Pacific pocket mouse)
KEGG pathway plop03018
Class: Genetic Information Processing > Folding, sorting and degradation
